FMN biosynthesis in Peptoniphilus lacrimalis 315-B

Class: Cofactor biosynthesis. Proteins placed by automatic annotation (unreviewed entries).

Sub-pathway: FMN from riboflavin (ATP route)
Step 1 of 1: riboflavin kinase (EC 2.7.1.26); FAD synthase (EC 2.7.7.2). Genes: ribF (HMPREF0628_0692, D1VSA9)
  riboflavin + ATP = FMN + ADP + H(+) [RHEA:14357]
  FMN + ATP + H(+) = FAD + diphosphate [RHEA:17237]
